Mettl2
Organism: Mus musculus (translated from human by orthology)
Identifier: Q8BMK1
Protein name: tRNA N(3)-cytidine methyltransferase METTL2

Regulation collected from pathway and interaction resources:
1. Ar (Androgen receptor) regulates transcription of Mettl2 [HTRIdb; PMID 20610535]
2. E2f6 (Transcription factor E2F6) induces transcription of Mettl2 [ARACNe-GTEx, ENCODE-proximal, HTRI, HTRIdb, DoRothEA confidence D; PMID 12909625]